Pathway: Pentose phosphate pathway - Temnothorax nylanderi
KEGG pathway tny00030
Organism: Temnothorax nylanderi (Eukaryotes > Animals > Insects > Hymenoptera)
Derived from the reference map by orthology, which does not show that the pathway is active here.
Only part of this genome's gene assignments is listed here.
Class: Metabolism > Carbohydrate metabolism

Pentose phosphate pathway, oxidative phase, glucose-6P => ribulose-5P (module M00006, partly present):
(1) beta-D-Glucose 6-phosphate => D-Glucono-1,5-lactone 6-phosphate. beta-D-Glucose 6-phosphate + NADP+ <=> D-Glucono-1,5-lactone 6-phosphate + NADPH + H+ (R02736, EC 1.1.1.363, 1.1.1.49). Catalysed by glucose-6-phosphate 1-dehydrogenase: Zw (139776984). Alternatively: beta-D-Glucose 6-phosphate + NAD+ <=> D-Glucono-1,5-lactone 6-phosphate + NADH + H+ (R10907, EC 1.1.1.363). Catalysed by glucose-6-phosphate 1-dehydrogenase: Zw.
(2) D-Glucono-1,5-lactone 6-phosphate => 6-Phospho-D-gluconate. Reaction R02035.
(3) 6-Phospho-D-gluconate => D-Ribulose 5-phosphate. 6-Phospho-D-gluconate + NADP+ <=> D-Ribulose 5-phosphate + CO2 + NADPH + H+ (R01528, EC 1.1.1.44). Catalysed by 6-phosphogluconate dehydrogenase: Pgd (139780250). Alternatively: 6-Phospho-D-gluconate + NAD+ <=> D-Ribulose 5-phosphate + CO2 + NADH + H+ (R10221, EC 1.1.1.343). Catalysed by 6-phosphogluconate dehydrogenase: Pgd.

Further reactions:
  D-Ribose 5-phosphate <=> 5-Phospho-alpha-D-ribose 1-diphosphate. ATP + D-Ribose 5-phosphate <=> AMP + 5-Phospho-alpha-D-ribose 1-diphosphate (R01049, EC 2.7.6.1). Catalysed by ribose-phosphate pyrophosphokinase: Prps (139782328).
  alpha-D-Ribose 1-phosphate <=> D-Ribose 5-phosphate (R01057, EC 5.4.2.2). Catalysed by phosphoglucomutase: Pgm1 (139775680).

Modules complete in this genome:
  PRPP biosynthesis, ribose-5P => PRPP (M00005)
